One subsystem of Path2Models BMID000000140952, a genome-scale metabolic model of Desulfotomaculum kuznetsovii (strain DSM 6115 / VKM B-1805 / 17): 1 reaction and 3 genes.
The model assigns no subsystems; reactions are grouped by the KEGG pathway of their KEGG reaction, so a group may be only a fragment of its pathway. Arrows are two-way because the pipeline did not curate directions.

reaction | equation | compartment | EC | gene rule | PMID
Acetyl-CoA:carbon-dioxide ligase (ADP-forming) | H(+) + malonyl-CoA(5-) + ADP + phosphate ⇌ acetyl-CoA(4-) + ATP + bicarbonate | intracellular | 6.4.1.2 | Desku_1653 or Desku_1654 or Desku_1942 | -

Genes: Desku_1653, Desku_1654, Desku_1942

Subsystem: Tetracycline biosynthesis